Purine biosynthesis in Superficieibacter HKU1

Genome GCF_029319185.1 (Gammaproteobacteria); 17 of 20 orthologous groups present.

- PurF, Glutamine phosphoribosylpyrophosphate amidotransferase (COG0034; EC 2.4.2.14): P0H77_RS15030 (WP_176920316.1, 505 aa)
  5-phospho-beta-D-ribosylamine + L-glutamate + diphosphate = 5-phospho-alpha-D-ribose 1-diphosphate + L-glutamine + H2O
- PurD, Phosphoribosylamine-glycine ligase (COG0151; EC 6.3.4.13): P0H77_RS21455 (WP_276159179.1, 430 aa)
  5-phospho-beta-D-ribosylamine + glycine + ATP = N(1)-(5-phospho-beta-D-ribosyl)glycinamide + ADP + phosphate + H(+)
- PurN, Folate-dependent phosphoribosylglycinamide formyltransferase (COG0299; EC 2.1.2.2): P0H77_RS15595 (WP_276157955.1, 212 aa)
  N(1)-(5-phospho-beta-D-ribosyl)glycinamide + (6R)-10-formyltetrahydrofolate = N(2)-formyl-N(1)-(5-phospho-beta-D-ribosyl)glycinamide + (6S)-5,6,7,8-tetrahydrofolate + H(+)
- PurT, Formate-dependent phosphoribosylglycinamide formyltransferase (COG0027; EC 2.1.2.-): P0H77_RS12850 (WP_276157282.1, 392 aa)
- PurU, Formyltetrahydrofolate hydrolase (COG0788; EC 3.5.1.10): P0H77_RS12125 (WP_276157165.1, 280 aa)
  (6R)-10-formyltetrahydrofolate + H2O = (6S)-5,6,7,8-tetrahydrofolate + formate + H(+)
- PurL1, Phosphoribosylformylglycinamidine (FGAM) synthase, synthetase domain (COG0046; EC 6.3.5.3): P0H77_RS15960 (WP_276158089.1, 1295 aa)
  N(2)-formyl-N(1)-(5-phospho-beta-D-ribosyl)glycinamide + L-glutamine + ATP + H2O = 2-formamido-N(1)-(5-O-phospho-beta-D-ribosyl)acetamidine + L-glutamate + ADP + phosphate + H(+)
- PurL2, Phosphoribosylformylglycinamidine (FGAM) synthase, glutamine amidotransferase domain (COG0047; EC 6.3.5.3): P0H77_RS15960 (WP_276158089.1, 1295 aa)
  N(2)-formyl-N(1)-(5-phospho-beta-D-ribosyl)glycinamide + L-glutamine + ATP + H2O = 2-formamido-N(1)-(5-O-phospho-beta-D-ribosyl)acetamidine + L-glutamate + ADP + phosphate + H(+)
- PurM, Phosphoribosylaminoimidazole (AIR) synthetase (COG0150; EC 6.3.3.1): P0H77_RS15590 (WP_276157953.1, 345 aa)
  2-formamido-N(1)-(5-O-phospho-beta-D-ribosyl)acetamidine + ATP = 5-amino-1-(5-phospho-beta-D-ribosyl)imidazole + ADP + phosphate + H(+)
- PurK, Phosphoribosylaminoimidazole carboxylase (NCAIR synthetase) (COG0026; EC 6.3.4.18): P0H77_RS06505 (WP_276164099.1, 355 aa)
  5-amino-1-(5-phospho-beta-D-ribosyl)imidazole + hydrogencarbonate + ATP = 5-carboxyamino-1-(5-phospho-D-ribosyl)imidazole + ADP + phosphate + 2 H(+)
- PurE, Phosphoribosylcarboxyaminoimidazole (NCAIR) mutase (COG0041; EC 5.4.99.18): P0H77_RS06510 (WP_276164100.1, 169 aa)
  5-carboxyamino-1-(5-phospho-D-ribosyl)imidazole + H(+) = 5-amino-1-(5-phospho-D-ribosyl)imidazole-4-carboxylate
- PurC, Phosphoribosylaminoimidazole-succinocarboxamide (SAICAR) synthase (COG0152; EC 6.3.2.6): P0H77_RS15520 (WP_276157931.1, 237 aa)
  5-amino-1-(5-phospho-D-ribosyl)imidazole-4-carboxylate + L-aspartate + ATP = (2S)-2-[5-amino-1-(5-phospho-beta-D-ribosyl)imidazole-4-carboxamido]succinate + ADP + phosphate + 2 H(+)
- PurB, Adenylosuccinate lyase (COG0015; EC 4.3.2.2): P0H77_RS09630 (WP_276164686.1, 456 aa)
  (1) N(6)-(1,2-dicarboxyethyl)-AMP = fumarate + AMP. (2) (2S)-2-[5-amino-1-(5-phospho-beta-D-ribosyl)imidazole-4-carboxamido]succinate = 5-amino-1-(5-phospho-beta-D-ribosyl)imidazole-4-carboxamide + fumarate
- PurH, Phosphoribosylaminoimidazolecarboxamide formyltransferase (AICAR transformylase) (COG0138; EC 2.1.2.3): P0H77_RS21450 (WP_276159178.1, 529 aa)
  (6R)-10-formyltetrahydrofolate + 5-amino-1-(5-phospho-beta-D-ribosyl)imidazole-4-carboxamide = 5-formamido-1-(5-phospho-D-ribosyl)imidazole-4-carboxamide + (6S)-5,6,7,8-tetrahydrofolate
- PurA, Adenylosuccinate synthase (COG0104; EC 6.3.4.4): P0H77_RS20585 (WP_276159039.1, 432 aa)
  IMP + L-aspartate + GTP = N(6)-(1,2-dicarboxyethyl)-AMP + GDP + phosphate + 2 H(+)
- GuaB, IMP dehydrogenase/GMP reductase (COG0516; EC 1.1.1.205): P0H77_RS04655 (WP_276163788.1, 347 aa), P0H77_RS15695 (WP_276157988.1, 488 aa)
  IMP + NAD(+) + H2O = XMP + NADH + H(+)
- GuaA1, GMP synthase, glutamine amidotransferase domain (COG0518; EC 6.3.5.2): P0H77_RS15690 (WP_276157986.1, 525 aa)
  XMP + L-glutamine + ATP + H2O = GMP + L-glutamate + AMP + diphosphate + 2 H(+)
- GuaA2, GMP synthase, PP-ATPase domain/subunit (COG0519; EC 6.3.5.2): P0H77_RS15690 (WP_276157986.1, 525 aa)
  XMP + L-glutamine + ATP + H2O = GMP + L-glutamate + AMP + diphosphate + 2 H(+)
Not found in this genome: PurS (COG1828), PurP (COG1759), PurO (COG3363)
